Regulon: WRKY75 targets
Species: Camelina sativa
Database: PlantRegMap
Transcription factor gene: Csa20g018420
Product: WRKY DNA-binding protein 75
Method: promoter motif matches that lie in conserved elements or pass the FunTFBS conservation filter

Targets with a functional binding site (FunTFBS) (205):
ATIPCS2 Csa00518s110 Csa01g003200 Csa01g006630 Csa01g007390 Csa01g012050 Csa01g013360 Csa01g021040 Csa01g022070 Csa01g024750 Csa01g030190 Csa01g030200 Csa01g032260 Csa01g035030 Csa01g037840 Csa02g007580 Csa02g037650 Csa02g065400 Csa02g073520 Csa03g001580 Csa03g020090 Csa03g028910 Csa03g029460 Csa03g029490 Csa03g030560
Csa03g038530 Csa03g056510 Csa03g058790 Csa04g030610 Csa04g035650 Csa04g036580 Csa04g053630 Csa04g055530 Csa05g002790 Csa05g013870 Csa05g035270 Csa05g048530 Csa05g089620 Csa05g094370 Csa05g095100 Csa06g002950 Csa06g011380 Csa06g021310 Csa06g022380 Csa06g024950 Csa06g028120 Csa06g029470 Csa06g030010 Csa06g033480 Csa06g037440
Csa06g043580 Csa06g045030 Csa07g001780 Csa07g002200 Csa07g002490 Csa07g007800 Csa07g012580 Csa07g015400 Csa07g016880 Csa07g032390 Csa07g033540 Csa07g040440 Csa07g040900 Csa08g002380 Csa08g004370 Csa08g004380 Csa08g004510 Csa08g010680 Csa08g012500 Csa08g013860 Csa08g018330 Csa08g049200 Csa08g049310 Csa08g059270 Csa08g063340
Csa09g002520 Csa09g005080 Csa09g022490 Csa09g034040 Csa09g034530 Csa09g062080 Csa09g064270 Csa09g070180 Csa09g072570 Csa09g077800 Csa09g079630 Csa09g081530 Csa09g085960 Csa09g086210 Csa09g088310 Csa09g099240 Csa10g009460 Csa10g009740 Csa10g016820 Csa10g023210 Csa11g014010 Csa11g018310 Csa11g022330 Csa11g024300 Csa11g026260
Csa11g027840 Csa11g033430 Csa11g055700 Csa11g059740 Csa11g071860 Csa11g084260 Csa11g085310 Csa11g087630 Csa11g099410 Csa12g009500 Csa12g025670 Csa12g025990 Csa12g030660 Csa12g030690 Csa13g015200 Csa13g017140 Csa13g021090 Csa13g022650 Csa13g023000 Csa13g028530 Csa13g047420 Csa14g008790 Csa14g008800 Csa14g010960 Csa14g026620
Csa14g030970 Csa14g032090 Csa14g032720 Csa14g032780 Csa14g034900 Csa14g044260 Csa14g049660 Csa14g050900 Csa14g058840 Csa14g060130 Csa15g007930 Csa15g014710 Csa15g021620 Csa15g024720 Csa15g024930 Csa15g032080 Csa15g049840 Csa15g049850 Csa15g071720 Csa16g001780 Csa16g002570 Csa16g005870 Csa16g007660 Csa16g009680 Csa16g009950
Csa16g032920 Csa16g036000 Csa16g038960 Csa16g038970 Csa16g042440 Csa16g042670 Csa16g043360 Csa16g043580 Csa17g002130 Csa17g003850 Csa17g013030 Csa17g021710 Csa17g022860 Csa17g027310 Csa17g030960 Csa17g034270 Csa17g034530 Csa17g034850 Csa17g034890 Csa17g039230 Csa17g059690 Csa17g070870 Csa17g072700 Csa17g088280 Csa17g091770
Csa17g094060 Csa18g002070 Csa18g010780 Csa18g014440 Csa18g014500 Csa18g020790 Csa18g031830 Csa18g040040 Csa19g012790 Csa19g015080 Csa19g023600 Csa19g031640 Csa19g036150 Csa19g036160 Csa19g050490 Csa19g058290 Csa20g001230 Csa20g002380 Csa20g017840 Csa20g017850 Csa20g017980 Csa20g023890 Csa20g024760 Csa20g024770 Csa20g026570
Csa20g028470 Csa20g030460 Csa20g038290 Csa20g066950 Csa20g079560
